L-lysine degradation via saccharopine pathway in Neisseria cinerea

Class: Amino-acid degradation. Proteins placed by automatic annotation (unreviewed entries).

Sub-pathway: glutaryl-CoA from L-lysine
Step 6 of 6: dihydrolipoyllysine-residue succinyltransferase (EC 2.3.1.61). Genes: odhB (I6G28_04255, A0A7T3BN86)
  N(6)-[(R)-dihydrolipoyl]-L-lysyl-[protein] + succinyl-CoA = N(6)-[(R)-S(8)-succinyldihydrolipoyl]-L-lysyl-[protein] + CoA [RHEA:15213]
